Autophagy - animal - Anopheles stephensi (Asian malaria mosquito)
KEGG pathway aste04140
Organism: Anopheles stephensi (Asian malaria mosquito) (Eukaryotes > Animals > Insects > Diptera)
The steps and any description are KEGG's general ones. This genome's genes are matched to them by orthology.
Class: Cellular Processes > Transport and catabolism

Autophagy (or macroautophagy) is a cellular catabolic pathway involving in protein degradation, organelle turnover, and non-selective breakdown of cytoplasmic components, which is evolutionarily conserved among eukaryotes and exquisitely regulated. This progress initiates with production of the autophagosome, a double-membrane intracellular structure of reticular origin that engulfs cytoplasmic contents and ultimately fuses with lysosomes for cargo degradation. Autophagy is regulated in response to extra- or intracellular stress and signals such as starvation, growth factor deprivation and ER stress. Constitutive level of autophagy plays an important role in cellular homeostasis and maintains quality control of essential cellular components.

Interactions and regulation (reference wiring, genes placed by orthology)
* Key: -> activation, -| inhibition, => induced expression, =| repressed expression, --- binding, -+- dissociation, ..> indirect effect, -/- lost interaction, ... state change.
* 118506112 [INS]/118506113 [INS]/118506114 [INS] -> Ras85D/Ras64B (indirect effect)
* Ras85D/Ras64B -> Pdk1 (indirect effect)
* Pdk1 -> Akt (phosphorylation)
* Akt -| the complex of gig + Tsc1 (phosphorylation)
* the complex of gig + Tsc1 -| Rheb
* Rheb -> the complex of raptor + Tor + Lst8
* the complex of raptor + Tor + Lst8 -> Tap42; S6k
* the complex of raptor + Tor + Lst8 -| Atg1; 118513123 [ATG13] (phosphorylation)
* Tap42 -> mts
* mts -| Atg1 (dephosphorylation)
* Atg1 -> 118502832 [ATG2]; Atg17; 118513123 [ATG13]; Atg6 (phosphorylation)
* Atg1 -> Atg14
* 118513123 [ATG13] -> Atg9; Atg14; 118510934 [VMP1]
* 118513123 [ATG13] --- Atg17
* Atg17 -> Atg16
* 118510934 [VMP1] -> Atg6
* Atg6 -> 118505328 [NRBF2]; Pi3K59F
* 118505328 [NRBF2] -> Pi3K59F
* Pi3K59F -> 1-Phosphatidyl-D-myo-inositol (phosphorylation)
* Atg14 -> 118505328 [NRBF2]
* Atg14 --- Atg6
* 118502832 [ATG2] --- Atg18a/118513894 [WIPI1_2]/118502964 [WDR45]
* Atg18a/118513894 [WIPI1_2]/118502964 [WDR45] -> Atg16
* Pi3K92E/Pi3K21B -> Phosphatidylinositol-3,4,5-trisphosphate (phosphorylation)
* Phosphatidylinositol-3,4,5-trisphosphate -> Pdk1
* 118507761 [MAP2K1]/118517187 [MAP2K1] -> rl (phosphorylation)
* rl -> the complex of gig + Tsc1 (phosphorylation)
* Rab8/Rab39 --- GDP
* Rab8/Rab39 --- GTP
* sima -> BNIP3 (indirect effect)
* BNIP3 -| Rheb
* the complex of RagA-B + RagC-D -> the complex of raptor + Tor + Lst8
* Lst8 --- Tor
* Lkb1 -> AMPKalpha (phosphorylation)
* AMPKalpha -> the complex of gig + Tsc1 (phosphorylation)
* AMPKalpha -| raptor (phosphorylation)
* raptor --- Tor
* 118506701 [CAMKK2] -> AMPKalpha (phosphorylation)
* Tak1 -> AMPKalpha (phosphorylation)
* 118506497 [PKA]/118513824 [PKA] -| AMPKalpha; Atg1; 118513123 [ATG13]; 118505016 [GABARAP] (phosphorylation)
* Itpr -| Atg6
* Traf6 -> Atg1 (ubiquitination)
* Syx17 -> Atg14
* EndoB -> Uvrag; Atg9
* Uvrag -| Atg14 (indirect effect)
* Uvrag -> 118504102 [RUBCN]; Atg6
* 118504102 [RUBCN] -| Pi3K59F (indirect effect)
* Ire1 -> bsk/118510751 [JNK] (indirect effect)
* 118505819 [EIF2AK3] -> eIF2alpha (phosphorylation)
* Gcn2 -> eIF2alpha (phosphorylation)
* 118517458 [HMGB1] -> Atg6
* Vps15 -> Pi3K59F
* 118505613 [MTMR3_4] -| 1-Phosphatidyl-1D-myo-inositol 3-phosphate (dephosphorylation)
* 1-Phosphatidyl-1D-myo-inositol 3-phosphate -> Atg18a/118513894 [WIPI1_2]/118502964 [WDR45]; 118505533 [ZFYVE1]
* EDTP -| 1-Phosphatidyl-1D-myo-inositol 3-phosphate (dephosphorylation)
* Atg7 -> Atg12; 118505016 [GABARAP]
* Atg12 --- Atg5
* Atg10 -> Atg12
* Atg16 --- the complex of Atg5 + Atg12
* the complex of Atg12 + Atg5 + Atg16 -> Atg3
* the complex of Atg12 + Atg5 + Atg16 -> 118505016 [GABARAP] (indirect effect)
* Atg3 -> 118505016 [GABARAP]
* Atg4b/Atg4a -> 118505016 [GABARAP]
* Phosphatidylethanolamine --- 118505016 [GABARAP]
* 118505016 [GABARAP] --- bchs
* bchs --- RpL40 group (RpL40, RpS27A, 118505464 [UBB_C], 118504217 [UBB_C], 118505460 [UBB_C], 118505463 [UBB_C])
* Syx17 --- Snap29
* Ykt6 --- Snap29
* Snap29 --- Syx7
* 118505016 [GABARAP] --- Epg5; Vps11 group (Vps11, Vps16A, dor, car, Vps39, 118510033 [VPS41]); Bruce; 118510131 [GORASP]/118516921 [GORASP]
* Epg5 --- Rab7
* 118510131 [GORASP]/118516921 [GORASP] --- 118511595 [LAMP1_2]
* Vps11 group --- Rab7

Genes
* 118506112: bombyxin F-1-like [K04526]
* 118506113: uncharacterized protein LOC118506113 [K04526]
* 118506114: uncharacterized protein LOC118506114 isoform X1 [K04526]
* Pi3K92E (118508927): phosphatidylinositol 4,5-bisphosphate 3-kinase catalytic subunit beta isoform [K00922; EC 2.7.1.153]
* Pi3K21B (118512835): uncharacterized protein LOC118512835 isoform X1 [K02649]
* Pdk1 (118505196): 3-phosphoinositide-dependent protein kinase 1 [K06276; EC 2.7.11.1]
* Akt (118504543): RAC serine/threonine-protein kinase [K04456; EC 2.7.11.1]
* Ras85D (118506734): GTPase HRas [K07827]
* Ras64B (118503259): ras-like protein 2 [K07830]
* 118507761: dual specificity mitogen-activated protein kinase kinase dSOR1-like isoform X1 [K04368; EC 2.7.12.2]
* 118517187: dual specificity mitogen-activated protein kinase kinase dSOR1-like isoform X1 [K04368; EC 2.7.12.2]
* rl (118512570): mitogen-activated protein kinase 1 [K04371; EC 2.7.11.24]
* sima (118504472): protein similar [K08268]
* gig (118507977): tuberin isoform X1 [K07207]
* Tsc1 (118508574): hamartin [K07206]
* BNIP3 (118506468): BCL2/adenovirus E1B 19 kDa protein-interacting protein 3-like [K15464]
* Rheb (118506618): GTP-binding protein Rheb homolog [K07208]
* raptor (118513309): regulatory-associated protein of mTOR [K07204]
* Tor (118514119): serine/threonine-protein kinase Tor [K07203; EC 2.7.11.1]
* Lst8 (118502982): protein LST8 homolog [K08266]
* S6k (118510540): ribosomal protein S6 kinase beta-2 [K04688; EC 2.7.11.1]
* Tap42 (118511692): immunoglobulin-binding protein 1 [K17606]
* mts (118511118): serine/threonine-protein phosphatase PP2A [K04382; EC 3.1.3.16]
* Atg1 (118517607): serine/threonine-protein kinase ULK2 [K08269; EC 2.7.11.1]
* 118513123: autophagy-related protein 13 homolog [K08331]
* Atg17 (118513543): RB1-inducible coiled-coil protein 1 isoform X1 [K17589]
* 118502832: autophagy-related protein 2 homolog A [K17906]
* Atg18a (118510371): WD repeat domain phosphoinositide-interacting protein 2 [K17908]
* 118513894: WD repeat domain phosphoinositide-interacting protein 2-like isoform X1 [K17908]
* 118502964: WD repeat domain phosphoinositide-interacting protein 3 [K22991]
* Atg9 (118504465): autophagy-related protein 9A [K17907]
* Rab8 (118507955): ras-related protein Rab-8A [K07901]
* Rab39 (118506402): ras-related protein Rab-39B [K07925]
* IKKepsilon (118510642): inhibitor of nuclear factor kappa-B kinase subunit epsilon isoform X1 [K05410; EC 2.7.11.10]
* Rab1 (118502969): ras-related protein Rab-1A [K07874]
* RagA-B (118506259): ras-related GTP-binding protein A [K16185]
* RagC-D (118512094): ras-related GTP-binding protein C [K16186]
* Lkb1 (118504690): serine/threonine-protein kinase stk11 [K07298; EC 2.7.11.1]
* AMPKalpha (118505002): 5'-AMP-activated protein kinase catalytic subunit alpha-2 [K07198; EC 2.7.11.31]
* 118506497: cAMP-dependent protein kinase catalytic subunit 1 [K04345; EC 2.7.11.11]
* 118513824: LOW QUALITY PROTEIN: cAMP-dependent protein kinase catalytic subunit alpha-like [K04345; EC 2.7.11.11]
* bsk (118510750): stress-activated protein kinase JNK isoform X1 [K04440; EC 2.7.11.24]
* 118510751: stress-activated protein kinase JNK-like isoform X1 [K04440; EC 2.7.11.24]
* Atg6 (118502518): beclin-1-like protein [K08334]
* 118505328: nuclear receptor-binding factor 2-like [K21246]
* Vps15 (118515673): phosphoinositide 3-kinase regulatory subunit 4 isoform X1 [K08333; EC 2.7.11.1]
* Pi3K59F (118510969): phosphatidylinositol 3-kinase catalytic subunit type 3 [K00914; EC 2.7.1.137]
* Atg14 (118504912): beclin 1-associated autophagy-related key regulator [K17889]
* Traf6 (118503584): TNF receptor-associated factor 3 [K03175; EC 2.3.2.27]
* 118510934: vacuole membrane protein 1-like isoform X1 [K21248]
* Syx17 (118512742): syntaxin-17 [K08491]
* Uvrag (118513920): UV radiation resistance-associated gene protein isoform X1 [K21249]
* EndoB (118504781): endophilin-B1 isoform X1 [K11248]
* 118504102: run domain Beclin-1-interacting and cysteine-rich domain-containing protein-like [K19330]
* 118506701: uncharacterized protein LOC118506701 isoform X1 [K07359; EC 2.7.11.17]
* Tak1 (118504484): mitogen-activated protein kinase kinase kinase 7 isoform X1 [K04427; EC 2.7.11.25]
* Ire1 (118502980): serine/threonine-protein kinase/endoribonuclease IRE1 [K08852; EC 2.7.11.1, 3.1.26.-]
* Itpr (118509618): inositol 1,4,5-trisphosphate receptor isoform X1 [K04958]
* 118517458: high mobility group protein DSP1-like [K10802]
* 118505819: eukaryotic translation initiation factor 2-alpha kinase-like [K08860; EC 2.7.11.1]
* Gcn2 (118507155): eIF-2-alpha kinase GCN2 [K16196; EC 2.7.11.1]
* eIF2alpha (118508237): eukaryotic translation initiation factor 2 subunit 1 [K03237]
* 118505613: serine-rich adhesin for platelets isoform X1 [K18082; EC 3.1.3.48, 3.1.3.64, 3.1.3.95]
* EDTP (118513408): myotubularin-related protein 14 isoform X1 [K18086; EC 3.1.3.64, 3.1.3.95]
* 118505533: zinc finger FYVE domain-containing protein 1-like isoform X1 [K17603]
* Atg12 (118510180): autophagy protein 12-like [K08336]
* Atg5 (118507200): autophagy protein 5 isoform X1 [K08339]
* Atg16 (118508458): autophagy-related protein 16-1 isoform X1 [K17890]
* Atg7 (118510936): ubiquitin-like modifier-activating enzyme atg7 [K08337]
* Atg10 (118503605): ubiquitin-like-conjugating enzyme ATG10 isoform X1 [K17888]
* Atg3 (118503694): ubiquitin-like-conjugating enzyme ATG3 [K08343]
* 118505016: gamma-aminobutyric acid receptor-associated protein [K08341]
* Atg4b (118503464): cysteine protease ATG4C [K08342; EC 3.4.22.-]
* Atg4a (118509883): cysteine protease ATG4B [K08342; EC 3.4.22.-]
* bchs (118510927): WD repeat and FYVE domain-containing protein 3 isoform X1 [K22262]
* RpL40 (118514069): ubiquitin-60S ribosomal protein L40 isoform X1 [K02927]
* RpS27A (118513856): ubiquitin-40S ribosomal protein S27a [K02977]
* 118504217: polyubiquitin-C [K08770]
* 118505460: polyubiquitin-C [K08770]
* 118505463: polyubiquitin-like [K08770]
* 118505464: polyubiquitin-B-like [K08770]
* Snap29 (118505857): synaptosomal-associated protein 29 [K08509]
* Ykt6 (118504442): synaptobrevin homolog YKT6 [K08516]
* Syx7 (118512877): syntaxin-7 [K08488]
* Epg5 (118508956): ectopic P granules protein 5 homolog [K23883]
* Vps11 (118504985): vacuolar protein sorting-associated protein 11 homolog [K20179]
* Vps16A (118511532): vacuolar protein sorting-associated protein 16 homolog [K20180]
* dor (118516499): vacuolar protein sorting-associated protein 18 homolog [K20181]
* car (118505729): vacuolar protein sorting-associated protein 33A [K20182]
* Vps39 (118503507): vam6/Vps39-like protein [K20183]
* 118510033: vacuolar protein sorting-associated protein 41 homolog [K20184]
* Bruce (118504967): baculoviral IAP repeat-containing protein 6 isoform X1 [K10586; EC 2.3.2.23]
* 118510131: Golgi reassembly-stacking protein 2-like [K26797]
* 118516921: Golgi reassembly-stacking protein 2-like [K26797]
* Rab7 (118505624): ras-related protein Rab-7a [K07897; EC 3.6.5.2]
* 118511595: lysosome-associated membrane glycoprotein 1-like [K06528]
* 118502774: lysosomal aspartic protease [K01379; EC 3.4.23.5]
* 118507409: cathepsin L-like [K01365; EC 3.4.22.15]
* 118503033: cathepsin B-like [K01363; EC 3.4.22.1]
* CtsB (118506149): cathepsin B [K01363; EC 3.4.22.1]
* 118506150: cathepsin B-like [K01363; EC 3.4.22.1]
